Organism: Croceibacterium soli. Proteins placed by automatic annotation (unreviewed entries).

Sub-pathway: dimethylallyl diphosphate from (2E)-4-hydroxy-3-methylbutenyl diphosphate
Step 1 of 1: 4-hydroxy-3-methylbut-2-enyl diphosphate reductase (EC 1.17.7.4). Genes: ispH (GRI75_08710, A0A6I4US39)
  isopentenyl diphosphate + 2 oxidized [2Fe-2S]-[ferredoxin] + H2O = (2E)-4-hydroxy-3-methylbut-2-enyl diphosphate + 2 reduced [2Fe-2S]-[ferredoxin] + 2 H(+) [RHEA:24488]
  dimethylallyl diphosphate + 2 oxidized [2Fe-2S]-[ferredoxin] + H2O = (2E)-4-hydroxy-3-methylbut-2-enyl diphosphate + 2 reduced [2Fe-2S]-[ferredoxin] + 2 H(+) [RHEA:24825]

Pathway: dimethylallyl diphosphate biosynthesis (isoprenoid biosynthesis) in Croceibacterium soli.
